Pyruvate fermentation in Actinocrinis puniceicyclus

Class: Fermentation. Proteins placed by automatic annotation (unreviewed entries).

Sub-pathway: formate from pyruvate
Step 1 of 1: formate C-acetyltransferase (EC 2.3.1.54). Genes: pflB (KGA66_00535, A0A8J7WG14)
  formate + acetyl-CoA = pyruvate + CoA [RHEA:11844]
